Organism: Vreelandella nanhaiensis. Proteins placed by automatic annotation (unreviewed entries).

Sub-pathway: pyridoxal 5'-phosphate from pyridoxine 5'-phosphate
Step 1 of 1: pyridoxal 5'-phosphate synthase (EC 1.4.3.5). Genes: pdxH (ELY38_07020, A0A433KSC1)
  pyridoxine 5'-phosphate + O2 = pyridoxal 5'-phosphate + H2O2 [RHEA:15149]
  pyridoxamine 5'-phosphate + O2 + H2O = pyridoxal 5'-phosphate + H2O2 + NH4(+) [RHEA:15817]

Pathway: pyridoxal 5'-phosphate salvage (cofactor metabolism) in Vreelandella nanhaiensis.
